# Citrate cycle (TCA cycle) - Kazachstania africana
KEGG pathway kaf00020
Organism: Kazachstania africana (Eukaryotes > Fungi > Ascomycetes > Saccharomycetes)
The steps and any description are KEGG's general ones. This genome's genes are matched to them by orthology.
Class: Metabolism > Carbohydrate metabolism

Citrate cycle (TCA cycle, Krebs cycle) (module M00009, complete in this genome)
(1) Acetyl-CoA + Oxaloacetate <=> Citrate. Citrate + CoA <=> Acetyl-CoA + H2O + Oxaloacetate (R00351, EC 2.3.3.1). Catalysed by citrate synthase: KAFR0B01850 (KAFR_0B01850), KAFR0H03050 (KAFR_0H03050), KAFR0I02360 (KAFR_0I02360).
(2) Citrate <=> Isocitrate. Citrate <=> cis-Aconitate + H2O (R01325, EC 4.2.1.3). Catalysed by aconitate hydratase: KAFR0F03060 (KAFR_0F03060), KAFR0I01310 (KAFR_0I01310). Then: Isocitrate <=> cis-Aconitate + H2O (R01900, EC 4.2.1.3). Catalysed by aconitate hydratase: KAFR0F03060, KAFR0I01310. Alternatively: Citrate <=> Isocitrate (R01324, EC 4.2.1.3). Catalysed by aconitate hydratase: KAFR0F03060, KAFR0I01310.
(3) Isocitrate => 2-Oxoglutarate. Isocitrate + NADP+ <=> Oxalosuccinate + NADPH + H+ (R01899, EC 1.1.1.42). Catalysed by isocitrate dehydrogenase: KAFR0G03260 (KAFR_0G03260), KAFR0H03160 (KAFR_0H03160), KAFR0I02130 (KAFR_0I02130). Then: Oxalosuccinate <=> 2-Oxoglutarate + CO2 (R00268, EC 1.1.1.42). Catalysed by isocitrate dehydrogenase: KAFR0G03260, KAFR0H03160, KAFR0I02130. Alternatively: Isocitrate + NADP+ <=> 2-Oxoglutarate + CO2 + NADPH + H+ (R00267, EC 1.1.1.42). Catalysed by isocitrate dehydrogenase: KAFR0G03260, KAFR0H03160, KAFR0I02130. Alternatively: Isocitrate + NAD+ <=> 2-Oxoglutarate + CO2 + NADH + H+ (R00709, EC 1.1.1.41). Catalysed by isocitrate dehydrogenase (NAD+): KAFR0B06370 (KAFR_0B06370), KAFR0J01410 (KAFR_0J01410).
(4) 2-Oxoglutarate + Enzyme N6-(lipoyl)lysine => [Dihydrolipoyllysine-residue succinyltransferase] S-succinyldihydrolipoyllysine. 2-Oxoglutarate + Thiamin diphosphate <=> 3-Carboxy-1-hydroxypropyl-ThPP + CO2 (R00621, EC 1.2.4.2). Catalysed by 2-oxoglutarate dehydrogenase E1 component: KAFR0J01660 (KAFR_0J01660). Then: 3-Carboxy-1-hydroxypropyl-ThPP + Enzyme N6-(lipoyl)lysine <=> [Dihydrolipoyllysine-residue succinyltransferase] S-succinyldihydrolipoyllysine + Thiamin diphosphate (R03316, EC 1.2.4.2). Catalysed by 2-oxoglutarate dehydrogenase E1 component: KAFR0J01660. Alternatively: 2-Oxoglutarate + Enzyme N6-(lipoyl)lysine <=> [Dihydrolipoyllysine-residue succinyltransferase] S-succinyldihydrolipoyllysine + CO2 (R01700, EC 1.2.4.2). Catalysed by 2-oxoglutarate dehydrogenase E1 component: KAFR0J01660.
(5) [Dihydrolipoyllysine-residue succinyltransferase] S-succinyldihydrolipoyllysine <=> Succinyl-CoA + Enzyme N6-(dihydrolipoyl)lysine. Succinyl-CoA + Enzyme N6-(dihydrolipoyl)lysine <=> CoA + [Dihydrolipoyllysine-residue succinyltransferase] S-succinyldihydrolipoyllysine (R02570, EC 2.3.1.61). Catalysed by 2-oxoglutarate dehydrogenase E2 component (dihydrolipoamide succinyltransferase): KAFR0B05760 (KAFR_0B05760).
(6) Enzyme N6-(dihydrolipoyl)lysine <=> Enzyme N6-(lipoyl)lysine. Enzyme N6-(dihydrolipoyl)lysine + NAD+ <=> Enzyme N6-(lipoyl)lysine + NADH + H+ (R07618, EC 1.8.1.4). Catalysed by dihydrolipoyl dehydrogenase: KAFR0D01070 (KAFR_0D01070).
(7) Succinyl-CoA <=> Succinate. GTP + Succinate + CoA <=> GDP + Orthophosphate + Succinyl-CoA (R00432, EC 6.2.1.4). Catalysed by succinyl-CoA synthetase alpha subunit: KAFR0E02520 (KAFR_0E02520); succinyl-CoA synthetase beta subunit: KAFR0B04370 (KAFR_0B04370). Alternatively: ITP + Succinate + CoA <=> IDP + Orthophosphate + Succinyl-CoA (R00727, EC 6.2.1.4). Catalysed by succinyl-CoA synthetase alpha subunit: KAFR0E02520; succinyl-CoA synthetase beta subunit: KAFR0B04370.
(8) Succinate <=> Fumarate. Quinone + Succinate <=> Hydroquinone + Fumarate (R02164, EC 1.3.5.1). Catalysed by succinate dehydrogenase (ubiquinone) flavoprotein subunit: KAFR0H03590 (KAFR_0H03590); succinate dehydrogenase (ubiquinone) iron-sulfur subunit: KAFR0L00230 (KAFR_0L00230); succinate dehydrogenase (ubiquinone) cytochrome b560 subunit: KAFR0A00490 (KAFR_0A00490), KAFR0D02880 (KAFR_0D02880); succinate dehydrogenase (ubiquinone) membrane anchor subunit: KAFR0B06070 (KAFR_0B06070), KAFR0H02020 (KAFR_0H02020).
(9) Fumarate <=> (S)-Malate. (S)-Malate <=> Fumarate + H2O (R01082, EC 4.2.1.2). Catalysed by fumarate hydratase, class II: KAFR0B06520 (KAFR_0B06520).
(10) (S)-Malate <=> Oxaloacetate. (S)-Malate + NAD+ <=> Oxaloacetate + NADH + H+ (R00342, EC 1.1.1.37). Catalysed by malate dehydrogenase: KAFR0C01710 (KAFR_0C01710), KAFR0C03960 (KAFR_0C03960), KAFR0F02690 (KAFR_0F02690).

Pyruvate oxidation, pyruvate => acetyl-CoA (module M00307, complete in this genome)
(1) Pyruvate + Thiamin diphosphate => 2-(alpha-Hydroxyethyl)thiamine diphosphate. Pyruvate + Thiamin diphosphate <=> 2-(alpha-Hydroxyethyl)thiamine diphosphate + CO2 (R00014, EC 1.2.4.1). Catalysed by pyruvate dehydrogenase E1 component subunit alpha: KAFR0B02640 (KAFR_0B02640); pyruvate dehydrogenase E1 component subunit beta: KAFR0G02240 (KAFR_0G02240).
(2) 2-(alpha-Hydroxyethyl)thiamine diphosphate + Enzyme N6-(lipoyl)lysine <=> [Dihydrolipoyllysine-residue acetyltransferase] S-acetyldihydrolipoyllysine + Thiamin diphosphate (R03270, EC 1.2.4.1). Catalysed by pyruvate dehydrogenase E1 component subunit alpha: KAFR0B02640; pyruvate dehydrogenase E1 component subunit beta: KAFR0G02240.
(3) [Dihydrolipoyllysine-residue acetyltransferase] S-acetyldihydrolipoyllysine <=> Acetyl-CoA + Enzyme N6-(dihydrolipoyl)lysine. Acetyl-CoA + Enzyme N6-(dihydrolipoyl)lysine <=> CoA + [Dihydrolipoyllysine-residue acetyltransferase] S-acetyldihydrolipoyllysine (R02569, EC 2.3.1.12). Catalysed by pyruvate dehydrogenase E2 component (dihydrolipoyllysine-residue acetyltransferase): KAFR0J00860 (KAFR_0J00860).
Alternative to steps 1-3: Pyruvate => Acetyl-CoA. Pyruvate + CoA + NAD+ <=> Acetyl-CoA + CO2 + NADH + H+ (R00209, EC 1.2.1.104). Catalysed by pyruvate dehydrogenase E1 component subunit alpha: KAFR0B02640; pyruvate dehydrogenase E1 component subunit beta: KAFR0G02240; dihydrolipoyl dehydrogenase: KAFR0D01070; pyruvate dehydrogenase E2 component (dihydrolipoyllysine-residue acetyltransferase): KAFR0J00860.
(4) Enzyme N6-(dihydrolipoyl)lysine <=> Enzyme N6-(lipoyl)lysine. Reaction R07618 (KAFR0D01070), as in step 6 of module M00009.

Further reactions
Oxaloacetate => Phosphoenolpyruvate. ATP + Oxaloacetate <=> ADP + Phosphoenolpyruvate + CO2 (R00341, EC 4.1.1.49). Catalysed by phosphoenolpyruvate carboxykinase (ATP): KAFR0H00160 (KAFR_0H00160).
Pyruvate => Oxaloacetate. ATP + Pyruvate + HCO3- <=> ADP + Orthophosphate + Oxaloacetate (R00344, EC 6.4.1.1). Catalysed by pyruvate carboxylase: KAFR0A04660 (KAFR_0A04660), KAFR0G02260 (KAFR_0G02260).

Modules complete in this genome
Citrate cycle, first carbon oxidation, oxaloacetate => 2-oxoglutarate (M00010)
Citrate cycle, second carbon oxidation, 2-oxoglutarate => oxaloacetate (M00011)
Gluconeogenesis, oxaloacetate => fructose-6P (M00003)
Citrate cycle (TCA cycle, Krebs cycle) (M00009)
Pyruvate oxidation, pyruvate => acetyl-CoA (M00307)
